A KEGG organism pathway
Organism: Corynebacterium aquatimens (Prokaryotes > Bacteria > Actinomycetota > Corynebacterium)
Genes are placed on KEGG's reference pathway by orthology. The organism may not use every step.

Reactions:
* Phosphatidate => CDP-diacylglycerol. CTP + Phosphatidate <=> Diphosphate + CDP-diacylglycerol (R01799, EC 2.7.7.41). Catalysed by phosphatidate cytidylyltransferase: cdsA (CAQUA_04395).
* sn-Glycero-3-phosphocholine => sn-Glycerol 3-phosphate + Choline. sn-Glycero-3-phosphocholine + H2O <=> Choline + sn-Glycerol 3-phosphate (R01030, EC 3.1.4.46). Catalysed by glycerophosphoryl diester phosphodiesterase: glpQ1 (CAQUA_05465), glpQ2 (CAQUA_10800).
* sn-Glycerol 3-phosphate <=> Glycerone phosphate. sn-Glycerol 3-phosphate + NAD+ <=> Glycerone phosphate + NADH + H+ (R00842, EC 1.1.1.94). Catalysed by glycerol-3-phosphate dehydrogenase (NAD(P)+): gpsA (CAQUA_06490).
* 1-Acyl-sn-glycerol 3-phosphate => Phosphatidate. Phosphatidate + CoA <=> 1-Acyl-sn-glycerol 3-phosphate + Acyl-CoA (R02241, EC 2.3.1.51). Catalysed by 1-acyl-sn-glycerol-3-phosphate acyltransferase: CAQUA_03830.
* sn-Glycerol 3-phosphate <=> Glycerone phosphate. sn-Glycerol 3-phosphate + NADP+ <=> Glycerone phosphate + NADPH + H+ (R00844, EC 1.1.1.94). Catalysed by glycerol-3-phosphate dehydrogenase (NAD(P)+): gpsA.
* sn-Glycerol 3-phosphate <=> Glycerone phosphate. sn-Glycerol 3-phosphate + FAD <=> Glycerone phosphate + FADH2 (R00848, EC 1.1.5.3). Catalysed by glycerol-3-phosphate dehydrogenase: glpD (CAQUA_00310).
* sn-Glycero-3-phosphoethanolamine => Ethanolamine + sn-Glycerol 3-phosphate. sn-Glycero-3-phosphoethanolamine + H2O <=> Ethanolamine + sn-Glycerol 3-phosphate (R01470, EC 3.1.4.46). Catalysed by glycerophosphoryl diester phosphodiesterase: glpQ1, glpQ2.
* CDP-diacylglycerol => Phosphatidylglycerophosphate. CDP-diacylglycerol + sn-Glycerol 3-phosphate <=> CMP + Phosphatidylglycerophosphate (R01801, EC 2.7.8.5). Catalysed by CDP-diacylglycerol---glycerol-3-phosphate 3-phosphatidyltransferase: pgsA1 (CAQUA_04655).
* Phosphatidylglycerol => Cardiolipin. 2 Phosphatidylglycerol <=> Cardiolipin + Glycerol (R07390, EC 2.7.8.-). Catalysed by cardiolipin synthase A/B: cls (CAQUA_01695).

The pathway described above: Glycerophospholipid metabolism - Corynebacterium aquatimens
KEGG pathway caqm00564
Class: Metabolism > Lipid metabolism
